Vancomycin resistance - Filifactor alocis
KEGG pathway faa01502
Organism: Filifactor alocis (Prokaryotes > Bacteria > Clostridia > Filifactor)
Derived from the reference map by orthology, which does not show that the pathway is active here.
Only part of this genome's gene assignments is listed here.
Class: Human Diseases > Drug resistance: antimicrobial

Vancomycin (VCM) is a glycopeptide antibiotic agent that inhibits the synthesis of peptidolgycan in the production of bacterial cell walls. It is active in most Gram-positive bacteria and acts by binding to the D-Ala-D-Ala C-terminus of pentapeptide, thus blocking the addition of subunits to the peptidoglycan backbone. The resistance to VCM was first described among enterococci in the late 1980s in Europe. Subsequently, vancomycin-resistant enteococci (VRE) have been observed in many countries. The genes encoding resistance are carried on plasmids that can tranfer themselves from cell to cell and on tranponsons that can jump from plamids to the chromosome. Up to now, at least six resistance operon types are characterized, namely VanA, VanB, VanC, VanD, VanE and VanG. The VanA and VanB operons are detected on plasmids or in the chromosome, whereas the rest are found in the chromosome. In addition, Streptomyces, which is non-pathogenic, non-glycopeptide-producing actinomycete, also shows high-level resistance to VCM. In Streptomyces, novel genes (vanK and vanJ) are characterized with no counterparts found in the resistance clusters of pathogenic bacteria. The expression of vancomycin resistance pathway is induced by the VanS-VanR two component system, and D-Ala-D-Lac or D-Ala-D-Ser dipsipeptides are formed in place of D-Ala-D-Ala dipeptide. Thus, VCM cannot bind to pentadepsipeptide[D-Lac] or pentadepsipeptide[D-Ser]. The D-Ala-D-Lac variation shows high levels of resistance to VCM, especially in VanA type, wheras the D-Ala-D-Ser variation shows low levels of resistance. The modified pepidoglycan can interact with cross-linking enzymes (PBPs), thus cell wall is successfully formed.

## Genes
- mraY (HMPREF0389_00305): phospho-N-acetylmuramoyl-pentapeptide-transferase [K01000; EC 2.7.8.13]
- alr (HMPREF0389_00347): alanine racemase [K01775; EC 5.1.1.1]
- alr (HMPREF0389_01376): alanine racemase [K01775; EC 5.1.1.1]
- HMPREF0389_00532: D-ala D-ala ligase N-terminal domain protein [K01921; EC 6.3.2.4]
- murF (HMPREF0389_00304): UDP-N-acetylmuramoyl-tripeptide--D-alanyl-D-alanine ligase [K01929; EC 6.3.2.10]
- murG (HMPREF0389_00308): undecaprenyldiphospho-muramoylpentapeptide beta-N-acetylglucosaminyltransferase [K02563; EC 2.4.1.227]
